Organism: Enterococcus termitis. Proteins placed by automatic annotation (unreviewed entries).

Sub-pathway: IMP from 5-formamido-1-(5-phospho-D-ribosyl)imidazole-4-carboxamide
Step 1 of 1: IMP cyclohydrolase (EC 3.5.4.10); phosphoribosylaminoimidazolecarboxamide formyltransferase (EC 2.1.2.3). Genes: purH (BCR25_17200, A0A1E5H049)
  IMP + H2O = 5-formamido-1-(5-phospho-D-ribosyl)imidazole-4-carboxamide [RHEA:18445]
  (6R)-10-formyltetrahydrofolate + 5-amino-1-(5-phospho-beta-D-ribosyl)imidazole-4-carboxamide = 5-formamido-1-(5-phospho-D-ribosyl)imidazole-4-carboxamide + (6S)-5,6,7,8-tetrahydrofolate [RHEA:22192]

Sub-pathway: N(1)-(5-phospho-D-ribosyl)glycinamide from 5-phospho-alpha-D-ribose 1-diphosphate
Step 1 of 2: amidophosphoribosyltransferase (EC 2.4.2.14). Genes: purF (BCR25_17185, A0A1E5GZ48)
  5-phospho-beta-D-ribosylamine + L-glutamate + diphosphate = 5-phospho-alpha-D-ribose 1-diphosphate + L-glutamine + H2O [RHEA:14905]
Step 2 of 2: phosphoribosylamine--glycine ligase (EC 6.3.4.13). Genes: purD (BCR25_17205, A0A1E5GYZ5)
  5-phospho-beta-D-ribosylamine + glycine + ATP = N(1)-(5-phospho-beta-D-ribosyl)glycinamide + ADP + phosphate + H(+) [RHEA:17453]

Sub-pathway: N(2)-formyl-N(1)-(5-phospho-D-ribosyl)glycinamide from N(1)-(5-phospho-D-ribosyl)glycinamide (10-formyl THF route)
Step 1 of 1: phosphoribosylglycinamide formyltransferase 1 (EC 2.1.2.2). Genes: purN (BCR25_17195, A0A1E5GZ26)
  N(1)-(5-phospho-beta-D-ribosyl)glycinamide + (6R)-10-formyltetrahydrofolate = N(2)-formyl-N(1)-(5-phospho-beta-D-ribosyl)glycinamide + (6S)-5,6,7,8-tetrahydrofolate + H(+) [RHEA:15053]

Sub-pathway: 5-amino-1-(5-phospho-D-ribosyl)imidazole from N(2)-formyl-N(1)-(5-phospho-D-ribosyl)glycinamide
Step 1 of 2: phosphoribosylformylglycinamidine synthase (EC 6.3.5.3). Genes: purS (BCR25_17170, A0A1E5GYZ0), purL (BCR25_17180, A0A1E5GZ68)
  N(2)-formyl-N(1)-(5-phospho-beta-D-ribosyl)glycinamide + L-glutamine + ATP + H2O = 2-formamido-N(1)-(5-O-phospho-beta-D-ribosyl)acetamidine + L-glutamate + ADP + phosphate + H(+) [RHEA:17129]
Step 1 of 2: phosphoribosylformylglycinamidine synthase (EC 6.3.5.3); glutaminase (EC 3.5.1.2). Genes: purQ (BCR25_17175, A0A1E5GZG0)
  N(2)-formyl-N(1)-(5-phospho-beta-D-ribosyl)glycinamide + L-glutamine + ATP + H2O = 2-formamido-N(1)-(5-O-phospho-beta-D-ribosyl)acetamidine + L-glutamate + ADP + phosphate + H(+) [RHEA:17129]
  L-glutamine + H2O = L-glutamate + NH4(+) [RHEA:15889]
Step 2 of 2: phosphoribosylformylglycinamidine cyclo-ligase (EC 6.3.3.1). Genes: purM (BCR25_17190, A0A1E5GZ50)
  2-formamido-N(1)-(5-O-phospho-beta-D-ribosyl)acetamidine + ATP = 5-amino-1-(5-phospho-beta-D-ribosyl)imidazole + ADP + phosphate + H(+) [RHEA:23032]

Sub-pathway: 5-amino-1-(5-phospho-D-ribosyl)imidazole-4-carboxylate from 5-amino-1-(5-phospho-D-ribosyl)imidazole (N5-CAIR route)
Step 1 of 2: 5-(carboxyamino)imidazole ribonucleotide synthase (EC 6.3.4.18). Genes: purK (BCR25_17145, A0A1E5GZ21)
  5-amino-1-(5-phospho-beta-D-ribosyl)imidazole + hydrogencarbonate + ATP = 5-carboxyamino-1-(5-phospho-D-ribosyl)imidazole + ADP + phosphate + 2 H(+) [RHEA:19317]
Step 2 of 2: 5-(carboxyamino)imidazole ribonucleotide mutase (EC 5.4.99.18). Genes: purE (BCR25_17140, A0A1E5GZ25)
  5-carboxyamino-1-(5-phospho-D-ribosyl)imidazole + H(+) = 5-amino-1-(5-phospho-D-ribosyl)imidazole-4-carboxylate [RHEA:13193]

Sub-pathway: 5-amino-1-(5-phospho-D-ribosyl)imidazole-4-carboxamide from 5-amino-1-(5-phospho-D-ribosyl)imidazole-4-carboxylate
Step 1 of 2: phosphoribosylaminoimidazolesuccinocarboxamide synthase (EC 6.3.2.6). Genes: purC (BCR25_17165, A0A1E5GZ47)
  5-amino-1-(5-phospho-D-ribosyl)imidazole-4-carboxylate + L-aspartate + ATP = (2S)-2-[5-amino-1-(5-phospho-beta-D-ribosyl)imidazole-4-carboxamido]succinate + ADP + phosphate + 2 H(+) [RHEA:22628]
Step 2 of 2: adenylosuccinate lyase (EC 4.3.2.2). Genes: BCR25_17150 (A0A1E5H043)
  (2S)-2-[5-amino-1-(5-phospho-beta-D-ribosyl)imidazole-4-carboxamido]succinate = 5-amino-1-(5-phospho-beta-D-ribosyl)imidazole-4-carboxamide + fumarate [RHEA:23920]
  N(6)-(1,2-dicarboxyethyl)-AMP = fumarate + AMP [RHEA:16853]

Pathway: IMP biosynthesis via de novo pathway (purine metabolism) in Enterococcus termitis.
